Organism: Aspergillus pseudonomiae. Proteins placed by automatic annotation (unreviewed entries).

Sub-pathway: dehydro-D-arabinono-1,4-lactone from D-arabinose
Step 2 of 2: D-arabinono-1,4-lactone oxidase (EC 1.1.3.37). Genes: BDV37DRAFT_152811 (A0A5N7D8I5)
  D-arabinono-1,4-lactone + O2 = dehydro-D-arabinono-1,4-lactone + H2O2 + H(+) [RHEA:23756]

Not placed at a step:
Other members. Genes: BDV37DRAFT_290497 (A0A5N7CZM0)

Pathway: D-erythroascorbate biosynthesis (cofactor biosynthesis) in Aspergillus pseudonomiae.
